A KEGG organism pathway
Organism: Microcebus murinus (gray mouse lemur) (Eukaryotes > Animals > Mammals > Primates)
Projected from a reference pathway through KEGG orthologs, so not all of it need apply to this organism.

[Interactions and regulation (reference wiring, genes placed by orthology)]
FJX1 inhibits DCHS2/DCHS1.
DCHS2/DCHS1 binds FAT4.
CSNK1E activates FAT4 by phosphorylation.
LIX1L activates FAT4.
LLGL1/LLGL2 inhibits PRKCI.
PRKCI indirectly activates RASSF4/RASSF2/105860571 [RASSF2_4].
RASSF4/RASSF2/105860571 [RASSF2_4] inhibits STK3.
STK3 activates LATS1/LATS2 and MOB1B/MOB1A by phosphorylation.
LATS1/LATS2 inhibits YAP1 by phosphorylation.
ACTB/ACTG1 indirectly inhibits LATS1/LATS2.
RERE binds FAT4.
FJX1 activates FAT4.
TP63 activates STK3.
MAPK8/MAPK10/MAPK9 indirectly inhibits LATS1/LATS2.
NF2 binds WWC1.
NF2 activates SAV1.
WWC1 activates SAV1.
The complex of YAP1 + TEAD1/TEAD2/TEAD4 induces expression of CCNE2/CCNE1, MYC, WWC1, FJX1, CRB1/CRB2 and WNT1.
CRB1/CRB2 binds CRB1/CRB2.
AJUBA/LIMD1/WTIP inhibits SAV1 and LATS1/LATS2.
LLGL1/LLGL2 indirectly inhibits YAP1.
The complex of TSHZ2/TSHZ1/TSHZ3 + YAP1 induces expression of MYC.

[Genes]
WNT1 (105869202): proto-oncogene Wnt-1 [K03209]
PPP2R1B (105862927): serine/threonine-protein phosphatase 2A 65 kDa regulatory subunit A beta isoform isoform X1 [K03456]
PPP2R1A (105882885): serine/threonine-protein phosphatase 2A 65 kDa regulatory subunit A alpha isoform [K03456]
PARD3 (105871976): partitioning defective 3 homolog isoform X1 [K04237]
PPP2R2C (105861838): protein phosphatase 2, regulatory subunit B, gamma isoform X1 [K04354]
PPP2R2B (105876495): LOW QUALITY PROTEIN: serine/threonine-protein phosphatase 2A 55 kDa regulatory subunit B beta isoform [K04354]
PPP2R2A (105877116): serine/threonine-protein phosphatase 2A 55 kDa regulatory subunit B alpha isoform isoform X1 [K04354]
PPP2R2D (105880412): serine/threonine-protein phosphatase 2A 55 kDa regulatory subunit B delta isoform isoform X1 [K04354]
MYC (105882748): myc proto-oncogene protein isoform X1 [K04377]
PPP2CA (105869976): serine/threonine-protein phosphatase 2A catalytic subunit alpha isoform [K04382; EC 3.1.3.16]
PPP2CB (105882048): serine/threonine-protein phosphatase 2A catalytic subunit beta isoform [K04382; EC 3.1.3.16]
STK3 (105869885): serine/threonine-protein kinase 3 isoform X1 [K04412]
MAPK8 (105860097): mitogen-activated protein kinase 8 isoform X1 [K04440; EC 2.7.11.24]
MAPK10 (105864291): mitogen-activated protein kinase 8/9/10 (c-Jun N-terminal kinase) [K04440; EC 2.7.11.24]
MAPK9 (105865754): mitogen-activated protein kinase 9 isoform X1 [K04440; EC 2.7.11.24]
MAPK10 (105874790): mitogen-activated protein kinase 10 isoform X1 [K04440; EC 2.7.11.24]
SMAD1 (105881851): mothers against decapentaplegic homolog 1 [K04676]
RERE (105886081): arginine-glutamic acid dipeptide repeats protein [K05628]
ACTB (105868294): actin, cytoplasmic 1 [K05692]
ACTG1 (105884969): actin, cytoplasmic 2 [K05692]
PRKCI (105879189): protein kinase C iota type [K06069; EC 2.7.11.13]
PALS1 (105880235): MAGUK p55 subfamily member 5 isoform X1 [K06091]
PARD6A (105859026): partitioning defective 6 homolog alpha isoform X1 [K06093]
PARD6B (105872272): partitioning defective 6 homolog beta isoform X1 [K06093]
PARD6G (105884737): partitioning defective 6 homolog gamma [K06093]
LLGL1 (105861968): lethal(2) giant larvae protein homolog 1 isoform X1 [K06094]
LLGL2 (105878941): lethal(2) giant larvae protein homolog 2 isoform X1 [K06094]
MPDZ (105874099): multiple PDZ domain protein [K06095]
CCNE2 (105875662): G1/S-specific cyclin-E2 isoform X1 [K06626]
CCNE1 (105877006): G1/S-specific cyclin-E1 [K06626]
YWHAE (105857911): 14-3-3 protein epsilon isoform X1 [K06630]
MOB1B (105883059): MOB kinase activator 1B isoform X1 [K06685]
MOB1A (105884596): MOB kinase activator 1A isoform X1 [K06685]
LATS1 (105868651): serine/threonine-protein kinase LATS1 isoform X1 [K08791; EC 2.7.11.1]
LATS2 (105878863): serine/threonine-protein kinase LATS2 isoform X1 [K08791; EC 2.7.11.1]
CSNK1E (105858613): casein kinase 1, epsilon [K08960; EC 2.7.11.1]
TSHZ2 (105864363): teashirt [K09236]
TSHZ1 (105870024): teashirt [K09236]
TSHZ3 (105876999): teashirt [K09236]
TEAD1 (105859948): transcriptional enhancer factor TEF-1 isoform X1 [K09448]
TEAD2 (105865670): transcriptional enhancer factor TEF-4 isoform X1 [K09448]
TEAD4 (105881476): transcriptional enhancer factor TEF-3 isoform X1 [K09448]
105860571: Ras association domain-containing protein 2/4 [K09851]
RASSF4 (105863679): ras association domain-containing protein 4 isoform X1 [K09851]
RASSF2 (105866023): ras association domain-containing protein 2 isoform X1 [K09851]
TP63 (105860442): tumor protein p63 [K10149]
DLG1 (105879800): disks large homolog 1 isoform X1 [K12076]
SCRIB (105868866): protein scribble homolog isoform X2 [K16175]
YWHAZ (105869900): 14-3-3 protein zeta/delta [K16197]
YWHAB (105879966): 14-3-3 protein beta/alpha [K16197]
YWHAQ (105882933): 14-3-3 protein theta [K16197]
DCHS2 (105881783): protocadherin-23 isoform X1 [K16507]
DCHS1 (105883442): protocadherin-16 [K16507]
FAT4 (105882088): protocadherin Fat 4 isoform X2 [K16669]
LIX1L (105869831): LIX1-like protein [K16673]
FJX1 (105856842): four-jointed box protein 1 [K16674]
ZDHHC18 (105863410): palmitoyltransferase ZDHHC14/18 [K16675; EC 2.3.1.225]
ZDHHC14 (105868581): palmitoyltransferase ZDHHC14/18 [K16675; EC 2.3.1.225]
LPP (105860435): lipoma-prefererred partner [K16676]
CRB1 (105860059): protein crumbs [K16681]
CRB2 (105875170): protein crumbs [K16681]
AJUBA (105864705): LIM domain-containing protein ajuba [K16682]
LIMD1 (105874456): LIM domain-containing protein 1 isoform X1 [K16682]
WTIP (105876964): LOW QUALITY PROTEIN: Wilms tumor protein 1-interacting protein [K16682]
NF2 (105870911): merlin isoform X1 [K16684]
WWC1 (109729996): protein KIBRA isoform X1 [K16685]
SAV1 (105867638): protein salvador homolog 1 isoform X1 [K16686]
YAP1 (105874572): transcriptional coactivator YAP1 isoform X1 [K16687]
DLG5 (105870118): discs large protein 5 [K24050]

Name of this pathway: Hippo signaling pathway - fly - Microcebus murinus (gray mouse lemur)
KEGG pathway mmur04391
Class: Environmental Information Processing > Signal transduction

Hippo signaling is an evolutionarily conserved signaling pathway that controls organ size during development from flies to humans. The core of the drosophila pathway is a kinase cascade consisting of four proteins including Hippo, Salvador, Warts and Mats. Upon activation by stimuli such as high cell density in cell culture, the Hippo pathway kinase cascade phosphorylates and inhibits the transcriptional co-activator Yorkie, thereby promoting cell apoptosis and restricting organ size overgrowth. When the Hippo pathway is inactivated, Yorkie translocates into the nucleus to bind to transcriptional factors to promote cell growth and proliferation.
